Organism: Curtobacterium flaccumfaciens. Proteins placed by automatic annotation (unreviewed entries).

Other members. Genes: EDF64_11047 (A0A4R6DE07)

Pathway: LPS core biosynthesis (bacterial outer membrane biogenesis) in Curtobacterium flaccumfaciens.
